Amino acid metabolism > biosynthesis > glutamate family > glutamate-derived amino acids > ornithine > N-acetylglutamate synthase
Selaginella moellendorffii, MapMan bin assignment (PLAZA 5.0)

Identifier: 4.1.1.1.1.1
Parent bin: Amino acid metabolism > biosynthesis > glutamate family > glutamate-derived amino acids > ornithine

Genes assigned to this bin (3):
- SMO298G0018
- SMO119G0424
- SMO163G0034
